# Cell cycle organisation > organellar DNA replication > single-stranded DNA (ssDNA) maintenance

Organism: Capsicum annuum
Source: MapMan bin assignment (PLAZA 5.0)

Cell cycle organisation > organellar DNA replication > single-stranded DNA (ssDNA) maintenance > ssDNA-binding protein (SSB) (2):
CAN.G1273.25, CAN.G578.2

Cell cycle organisation > organellar DNA replication > single-stranded DNA (ssDNA) maintenance > ssDNA-binding protein (OSB) (3):
CAN.G1072.3, CAN.G1676.8, CAN.G371.60

Identifier: 13.5.5
Parent bin: Cell cycle organisation > organellar DNA replication
Child terms with annotated genes: Cell cycle organisation > organellar DNA replication > single-stranded DNA (ssDNA) maintenance > ssDNA-binding protein (SSB) (2); Cell cycle organisation > organellar DNA replication > single-stranded DNA (ssDNA) maintenance > ssDNA-binding protein (OSB) (3)
